Phospholipid biosynthesis in Methanothermus fervidus DSM 2088

Genome GCF_000166095.1 (Euryarchaeota); 3 of 8 orthologous groups present.

- PgsA, Phosphatidylglycerophosphate synthase (COG0558; EC 2.7.8.5): MFER_RS03830 (WP_013413830.1, 189 aa)
  a CDP-1,2-diacyl-sn-glycerol + sn-glycerol 3-phosphate = a 1,2-diacyl-sn-glycero-3-phospho-(1'-sn-glycero-3'-phosphate) + CMP + H(+)
- PgpA, Phosphatidylglycerophosphatase A (COG1267; EC 3.1.3.27): MFER_RS06960 (WP_245526738.1, 307 aa)
  a 1,2-diacyl-sn-glycero-3-phospho-(1'-sn-glycero-3'-phosphate) + H2O = a 1,2-diacyl-sn-glycero-3-phospho-(1'-sn-glycerol) + phosphate
- PgpB, Membrane-associated phospholipid phosphatase (COG0671; EC 3.1.3.27): MFER_RS04635 (WP_013413986.1, 194 aa)
  a 1,2-diacyl-sn-glycero-3-phospho-(1'-sn-glycero-3'-phosphate) + H2O = a 1,2-diacyl-sn-glycero-3-phospho-(1'-sn-glycerol) + phosphate
Not found in this genome: PlsB (COG2937), PlsC (COG0204), CdsA (COG0575), Cls (COG1502), Psd (COG0688)
